Organism: Alcanivorax profundi. Proteins placed by automatic annotation (unreviewed entries).

Sub-pathway: AMP from IMP
Step 1 of 2: adenylosuccinate synthase (EC 6.3.4.4). Genes: purA (D4A39_05380, A0A418XY16)
  IMP + L-aspartate + GTP = N(6)-(1,2-dicarboxyethyl)-AMP + GDP + phosphate + 2 H(+) [RHEA:15753]
Step 2 of 2: adenylosuccinate lyase (EC 4.3.2.2). Genes: D4A39_03590 (A0A418Y352)
  N(6)-(1,2-dicarboxyethyl)-AMP = fumarate + AMP [RHEA:16853]
  (2S)-2-[5-amino-1-(5-phospho-beta-D-ribosyl)imidazole-4-carboxamido]succinate = 5-amino-1-(5-phospho-beta-D-ribosyl)imidazole-4-carboxamide + fumarate [RHEA:23920]

Pathway: AMP biosynthesis via de novo pathway (purine metabolism) in Alcanivorax profundi.
